Eremothecium_sinecaudum (Yeast-Species-GEMs, models): Citrate cycle (TCA cycle)
Organism: Eremothecium sinecaudum
23 reactions and 23 genes.

reaction | equation | compartment | EC | gene rule | PMID
citrate synthase, peroxisomal | acetyl-CoA + H2O + oxaloacetate → citrate + CoA + H+ | peroxisome | 2.3.3.16 | A0A120K2L6_9SACH | -
citrate to cis-aconitate(3-), cytoplasmic | citrate ⇌ cis-aconitate + H2O | cytoplasm | 4.2.1.3 | A0A109UYG4_9SACH | -
cis-aconitate(3-) to isocitrate | cis-aconitate + H2O ⇌ isocitrate | cytoplasm | 4.2.1.3 | A0A109UYG4_9SACH | -
isocitrate dehydrogenase (NADP) | isocitrate + NADP(+) → 2-oxoglutarate + CO2 + NADPH | cytoplasm | 1.1.1.42 | A0A0X8HR56_9SACH or A0A0X8HRE4_9SACH | -
fumarase, cytoplasmic | fumarate + H2O ⇌ (S)-malate | cytoplasm | 4.2.1.2 | A0A0X8HRK6_9SACH | -
malate dehydrogenase, cytoplasmic | (S)-malate + NAD ⇌ H+ + NADH + oxaloacetate | cytoplasm | 1.1.1.37 | A0A120K0R4_9SACH | -
phosphoenolpyruvate carboxykinase | ATP + oxaloacetate → ADP + CO2 + phosphoenolpyruvate | cytoplasm | 4.1.1.49 | A0A0X8HWY6_9SACH | -
isocitrate dehydrogenase (NADP+), peroxisomal | isocitrate + NADP(+) → 2-oxoglutarate + CO2 + NADPH | peroxisome | 1.1.1.42 | A0A0X8HR56_9SACH or A0A0X8HRE4_9SACH | -
itaconate-CoA ligase (ADP-forming) | ATP + CoA + itaconate ⇌ ADP + itaconyl-CoA + phosphate | mitochondrion | 6.2.1.5 | A0A0X8HRV1_9SACH and A0A120K2M5_9SACH | -
pyruvate carboxylase | ATP + bicarbonate + pyruvate → ADP + H+ + oxaloacetate + phosphate | cytoplasm | 6.4.1.1 | A0A109UYA7_9SACH | -
pyruvate dehydrogenase | CoA + NAD + pyruvate → acetyl-CoA + CO2 + NADH | mitochondrion | 1.2.4.1, 1.8.1.4, 2.3.1.12 | A0A120K1W3_9SACH and A0A0X8HVB7_9SACH and A0A0X8HRS7_9SACH and A0A120K1D0_9SACH and A0A109UY64_9SACH | -
citrate synthase | acetyl-CoA + H2O + oxaloacetate → citrate + CoA + H+ | mitochondrion | 2.3.3.1 | A0A120K2L6_9SACH | -
citrate to cis-aconitate(3-) | citrate ⇌ cis-aconitate + H2O | mitochondrion | 4.2.1.3 | A0A109UYG4_9SACH | -
cis-aconitate(3-) to isocitrate | cis-aconitate + H2O ⇌ isocitrate | mitochondrion | 4.2.1.3 | A0A109UYG4_9SACH | -
isocitrate dehydrogenase (NAD+) | isocitrate + NAD → 2-oxoglutarate + CO2 + NADH | mitochondrion | 1.1.1.41 | A0A109UZ47_9SACH and A0A109V0J8_9SACH | -
oxoglutarate dehydrogenase (lipoamide) | 2-oxoglutarate + H+ + lipoamide → CO2 + S(8)-succinyldihydrolipoamide | mitochondrion | 1.2.4.2, 1.8.1.4, 2.3.1.61 | A0A109UWQ3_9SACH and A0A0X8HRS7_9SACH and A0A120K1S2_9SACH | -
oxoglutarate dehydrogenase (dihydrolipoamide S-succinyltransferase) | CoA + S(8)-succinyldihydrolipoamide → dihydrolipoamide + succinyl-CoA | mitochondrion | 1.2.4.2, 1.8.1.4, 2.3.1.61 | A0A109UWQ3_9SACH and A0A0X8HRS7_9SACH and A0A120K1S2_9SACH | -
glycine-cleavage complex (lipoamide) | dihydrolipoamide + NAD → H+ + lipoamide + NADH | mitochondrion | 1.2.4.2, 1.4.4.2, 1.8.1.4, 2.1.2.10, 2.3.1.61 | A0A109UWQ3_9SACH and A0A0X8HRS7_9SACH and A0A120K1S2_9SACH | -
succinate-CoA ligase (ADP-forming) | ADP + phosphate + succinyl-CoA → ATP + CoA + succinate | mitochondrion | 6.2.1.5 | A0A0X8HRV1_9SACH and A0A120K2M5_9SACH | -
succinate dehydrogenase (ubiquinone-6) | succinate + ubiquinone-6 ⇌ fumarate + ubiquinol-6 | mitochondrion | 1.3.5.1 | AW171_hschr2831 and A0A0X8HWF2_9SACH and A0A0X8HT74_9SACH | -
fumarase | fumarate + H2O ⇌ (S)-malate | mitochondrion | 4.2.1.2 | A0A0X8HRK6_9SACH | -
malate dehydrogenase | (S)-malate + NAD ⇌ H+ + NADH + oxaloacetate | mitochondrion | 1.1.1.37 | A0A0X8HS93_9SACH | -
isocitrate dehydrogenase | isocitrate + NADP(+) → 2-oxoglutarate + CO2 + NADPH | mitochondrion | 1.1.1.42 | A0A0X8HR56_9SACH or A0A0X8HRE4_9SACH | -

Genes: A0A109UYG4_9SACH, A0A120K2L6_9SACH, A0A0X8HRK6_9SACH, A0A109UWQ3_9SACH, A0A0X8HRS7_9SACH, A0A120K1S2_9SACH, A0A109UZ47_9SACH, A0A109V0J8_9SACH, A0A0X8HR56_9SACH, A0A0X8HRE4_9SACH, A0A0X8HRV1_9SACH, A0A120K2M5_9SACH, A0A0X8HS93_9SACH, A0A120K0R4_9SACH, A0A0X8HWY6_9SACH, A0A109UYA7_9SACH, A0A120K1W3_9SACH, A0A0X8HVB7_9SACH, A0A120K1D0_9SACH, A0A109UY64_9SACH, AW171_hschr2831, A0A0X8HWF2_9SACH, A0A0X8HT74_9SACH